One subsystem of EMBL GEMs Methylibium petroleiphilum PM1, a genome-scale metabolic model of Methylibium petroleiphilum PM1: 5 reactions and 4 genes.
The model file names no subsystems; reactions are grouped by the subsystem or pathway that their identifiers have in BiGG, VMH, KEGG or MetaCyc, so a group may be only a fragment of its pathway.

reaction | equation | compartment | EC | gene rule | PMID
5 carboxymethyl 2 hydroxymuconate delta isomerase | 5-Carboxymethyl-2-hydroxymuconate => 5-Carboxy-2-oxohept-3-enedioate | cytosol | 5.3.3.10 | - | -
5 carboxy 2 oxohept 3 enedioate decarboxylation | H+ + 5-Carboxy-2-oxohept-3-enedioate => CO2 + 2-Hydroxyhepta-2-4-dienedioate | cytosol | - | WP_011829468.1 or WP_011829818.1 | -
2hh24dd hydratase | H2O + 2-Hydroxyhepta-2-4-dienedioate => 4-Hydroxy-2-ketopimelate | cytosol | - | WP_011830899.1 | -
4h2kpi Lyase | 4-Hydroxy-2-ketopimelate => Pyruvate + Succinic semialdehyde | cytosol | 4.1.2.52 | WP_011827790.1 | -
3 4 dihydroxyphenylacetate 2 3 dioxygenase | O2 + 3-4-Dihydroxyphenylacetate => H+ + 2-Hydroxy-5-carboxymethylmuconate-Semialdehyde | cytosol | 1.13.11.15 | - | -

Genes: WP_011830899.1, WP_011827790.1, WP_011829468.1, WP_011829818.1

Subsystem: 4 hydroxyphenylacetate catabolism